Coenzyme A biosynthesis in Streptomyces cupreus

Class: Cofactor biosynthesis. Proteins placed by automatic annotation (unreviewed entries).

Sub-pathway: CoA from (R)-pantothenate
Step 1 of 5: pantothenate kinase (EC 2.7.1.33). Genes: coaA (H4N64_06635, A0A7X1M879), coaX (H4N64_20295, A0A7X1MAN8)
  (R)-pantothenate + ATP = (R)-4'-phosphopantothenate + ADP + H(+) [RHEA:16373]
Step 3 of 5: phosphopantothenoylcysteine decarboxylase (EC 4.1.1.36); phosphopantothenate--cysteine ligase (CTP) (EC 6.3.2.5). Genes: coaBC (H4N64_31270, A0A7X1J843)
  N-[(R)-4-phosphopantothenoyl]-L-cysteine + H(+) = (R)-4'-phosphopantetheine + CO2 [RHEA:16793]
  (R)-4'-phosphopantothenate + L-cysteine + CTP = N-[(R)-4-phosphopantothenoyl]-L-cysteine + CMP + diphosphate + H(+) [RHEA:19397]
Step 4 of 5: pantetheine-phosphate adenylyltransferase (EC 2.7.7.3). Genes: coaD (H4N64_15655, A0A7X1J2P3)
  (R)-4'-phosphopantetheine + ATP + H(+) = 3'-dephospho-CoA + diphosphate [RHEA:19801]
Step 5 of 5: dephospho-CoA kinase (EC 2.7.1.24). Genes: coaE (H4N64_30570, A0A7X1MCF8)
  3'-dephospho-CoA + ATP = ADP + CoA + H(+) [RHEA:18245]
